3-deoxy-D-manno-octulosonate biosynthesis in Breoghania corrubedonensis

Class: Carbohydrate biosynthesis. Proteins placed by automatic annotation (unreviewed entries).

Sub-pathway: 3-deoxy-D-manno-octulosonate from D-ribulose 5-phosphate
Step 2 of 3: 3-deoxy-8-phosphooctulonate synthase (EC 2.5.1.55). Genes: kdsA (C8N35_103201, A0A2T5VB96)
  D-arabinose 5-phosphate + phosphoenolpyruvate + H2O = 3-deoxy-alpha-D-manno-2-octulosonate-8-phosphate + phosphate [RHEA:14053]
